Starch and sucrose metabolism - Dictyostelium discoideum (cellular slime mold)
KEGG pathway ddi00500
Organism: Dictyostelium discoideum (cellular slime mold) (Eukaryotes > Protists > Amoebozoa > Dictyostelia)
Projected from a reference pathway through KEGG orthologs, so not all of it need apply to this organism.
Class: Metabolism > Carbohydrate metabolism

## Glycogen degradation, glycogen => glucose-6P (module M00855, complete in this genome)
1) Starch => D-Glucose 1-phosphate. Starch + Orthophosphate <=> Amylose + D-Glucose 1-phosphate (R02111, EC 2.4.1.1). Catalysed by glycogen phosphorylase: glpV (DDB_G0281383), glpD (DDB_G0291123); 4-alpha-glucanotransferase: DDB_G0284259; glycogen debranching enzyme: agl (DDB_G0287569).
2) D-Glucose 1-phosphate <=> D-Glucose 6-phosphate (R08639, EC 5.4.2.2). Catalysed by phosphoglucomutase: pgmA (DDB_G0288483), pgmB (DDB_G0280897).

## Glycogen biosynthesis, glucose-1P => glycogen/starch (module M00854, partly present)
1) D-Glucose 1-phosphate => UDP-glucose. UTP + D-Glucose 1-phosphate <=> Diphosphate + UDP-glucose (R00289, EC 2.7.7.9). Catalysed by UTP--glucose-1-phosphate uridylyltransferase: ugpB (DDB_G0277879), uppA (DDB_G0289875).
2) UDP-glucose => Amylose. UDP-glucose + Amylose <=> UDP + Amylose (R00292, EC 2.4.1.11). Catalysed by glycogen synthase: glcS (DDB_G0267674).
3) From the substrate of step 1: D-Glucose 1-phosphate => ADP-glucose. Reaction R00948. No gene is listed for this step.
4) ADP-glucose => Amylose. Reaction R02421. No gene is listed for this step.
5) Amylose <=> Starch (R02110, EC 2.4.1.18). Catalysed by 1,4-alpha-glucan branching enzyme: glgB (DDB_G0274105).

## Further reactions
- D-Glucose => D-Glucose 6-phosphate. ATP + D-Glucose <=> ADP + D-Glucose 6-phosphate (R00299, EC 2.7.1.2). Catalysed by glucokinase: DDB_G0281523.
- alpha,alpha-Trehalose => D-Glucose. alpha,alpha-Trehalose + H2O <=> 2 D-Glucose (R00010, EC 3.2.1.28). Catalysed by alpha,alpha-trehalase: DDB_G0283473.
- D-Glucose 6-phosphate <=> D-Fructose 6-phosphate (R00771, EC 5.3.1.9). Catalysed by glucose-6-phosphate isomerase: gpi (DDB_G0283673).
- UDP-glucose + D-Glucose 6-phosphate => alpha,alpha'-Trehalose 6-phosphate. UDP-glucose + alpha-D-Glucose 6-phosphate <=> UDP + alpha,alpha'-Trehalose 6-phosphate (R02737, EC 2.4.1.15). Catalysed by trehalose 6-phosphate synthase/phosphatase: tpsA (DDB_G0287657), tpsC (DDB_G0290405), tpsB (DDB_G0284975).
- alpha,alpha'-Trehalose 6-phosphate => alpha,alpha-Trehalose. alpha,alpha'-Trehalose 6-phosphate + H2O <=> alpha,alpha-Trehalose + Orthophosphate (R02778, EC 3.1.3.12). Catalysed by trehalose 6-phosphate synthase/phosphatase: tpsA, tpsC, tpsB.
- Cellulose => Cellobiose. Cellulose + H2O <=> Cellulose + Cellobiose (R02886, EC 3.2.1.91). Catalysed by cellulose 1,4-beta-cellobiosidase: DDB_G0268446.
- Cellobiose => D-Glucose. Cellobiose + H2O <=> 2 D-Glucose (R00306, EC 3.2.1.21). Catalysed by beta-glucosidase: gluA (DDB_G0292810).
- Cellulose => Cellodextrin. Cellulose + H2O <=> Cellulose + Cellodextrin (R11307, EC 3.2.1.4). Catalysed by endoglucanase: DDB_G0270190, celA (DDB_G0271134), DDB_G0289953, DDB_G0286025, DDB_G0286061, DDB_G0271314, DDB_G0284239, DDB_G0286277.
- Cellodextrin => Cellobiose + D-Glucose. Cellodextrin + (n-2) H2O <=> (n-2) D-Glucose + Cellobiose (R02887, EC 3.2.1.21). Catalysed by beta-glucosidase: gluA.
- Cellodextrin <=> Cellobiose (R11308, EC 3.2.1.4, 3.2.1.91). Catalysed by endoglucanase: DDB_G0270190, celA, DDB_G0289953, DDB_G0286025, DDB_G0286061, DDB_G0271314, DDB_G0284239, DDB_G0286277; cellulose 1,4-beta-cellobiosidase: DDB_G0268446.
- ADP-glucose => D-Glucose 1-phosphate. ADP-glucose + H2O <=> AMP + D-Glucose 1-phosphate (R00951, EC 3.6.1.21). Catalysed by ADP-sugar diphosphatase: DDB_G0271376.
- Starch <=> Dextrin + Maltose (R02112, EC 3.2.1.1). Catalysed by alpha-amylase: amyA (DDB_G0281547).
- Maltose => D-Glucose. Maltose + H2O <=> 2 D-Glucose (R00028, EC 3.2.1.20). Catalysed by lysosomal alpha-glucosidase: gaa (DDB_G0269790).
- Maltose => D-Glucose + Amylose. Amylose + n D-Glucose <=> n Maltose (R05196, EC 2.4.1.25). Catalysed by 4-alpha-glucanotransferase: DDB_G0284259.
- Maltodextrin => Maltose. Maltodextrin + H2O <=> Maltose (R11262, EC 3.2.1.1). Catalysed by alpha-amylase: amyA.
- Sucrose => D-Glucose + D-Fructose. Sucrose + H2O <=> D-Fructose + D-Glucose (R00801, EC 3.2.1.20). Catalysed by lysosomal alpha-glucosidase: gaa.
- D-Fructose => D-Fructose 6-phosphate. ATP + D-Fructose <=> ADP + D-Fructose 6-phosphate (R00760, EC 2.7.1.4). Catalysed by fructokinase: DDB_G0281705.
- beta-D-Glucoside => D-Glucose. beta-D-Glucoside + H2O <=> D-Glucose + ROH (R03527, EC 3.2.1.21). Catalysed by beta-glucosidase: gluA.

## Modules complete in this genome
- Glycogen degradation, glycogen => glucose-6P (M00855)
